L-valine degradation in Marinobacter salinus

Class: Amino-acid degradation. Proteins placed by automatic annotation (unreviewed entries).

Member: 3-hydroxyisobutyrate dehydrogenase (EC 1.1.1.31). Genes: BKP64_09610 (A0A1D9GLZ7)
  3-hydroxy-2-methylpropanoate + NAD(+) = 2-methyl-3-oxopropanoate + NADH + H(+) [RHEA:17681]
